Organism: Ruegeria profundi. Proteins placed by automatic annotation (unreviewed entries).

Sub-pathway: L-homocysteine from S-adenosyl-L-homocysteine
Step 1 of 1: adenosylhomocysteinase (EC 3.13.2.1). Genes: ahcY (AVO44_19395, A0A0X3TLS9)
  S-adenosyl-L-homocysteine + H2O = L-homocysteine + adenosine [RHEA:21708]

Pathway: L-homocysteine biosynthesis (amino-acid biosynthesis) in Ruegeria profundi.
